Pathway: ABC transporters - Ideonella dechloratans
KEGG pathway idc02010
Organism: Ideonella dechloratans (Prokaryotes > Bacteria > Betaproteobacteria > Ideonella)
Derived from the reference map by orthology, which does not show that the pathway is active here.
Class: Environmental Information Processing > Membrane transport

## Interactions and regulation (reference wiring, genes placed by orthology)
- Sulfate/Thiosulfate is linked to the complex of LRM40_17260 [cysA] + cysW + cysT (relation type not given).
- Orthophosphate is linked to the complex of pstB + pstA + pstC + pstS (relation type not given).
- Nitrate/Nitrite/Cyanate is linked to the complex of LRM40_01695 [nrtC] + LRM40_01700 [nrtB] + LRM40_01705 [nrtA] (relation type not given).
- Capsular polysaccharide is linked to the complex of LRM40_02065 [kpsM] + LRM40_02070 [kpsT] + LRM40_02075 [kpsE] (relation type not given).
- Alkanesulfonate is linked to the complex of LRM40_03435 [ssuB] + LRM40_03440 [ssuC] + LRM40_03430 [ssuA] (relation type not given).
- L-Glutamate/L-Aspartate is linked to the complex of LRM40_04510 [gltL] + LRM40_04500 [gltJ] + LRM40_04505 [gltK] + LRM40_04490 [gltI]/LRM40_04495 [gltI]/LRM40_10120 [gltI] (relation type not given).
- Sodium cation is linked to the complex of LRM40_00555 [natA] + LRM40_00560 [natB] (relation type not given).
- Fe3+ is linked to the complex of LRM40_02310 [afuC] + LRM40_02315 [afuB] + LRM40_02305 [afuA] (relation type not given).
- Molybdate is linked to the complex of LRM40_03790 [modC] + modB + modA (relation type not given).
- Lipoprotein is linked to the complex of lolD + LRM40_08860 [lolC_E_F] (relation type not given).
- Putrescine is linked to the complex of LRM40_09600 [potI] + potA + LRM40_05850 [potF]/LRM40_09585 [potF] + LRM40_09595 [potH] (relation type not given).
- L-Arginine/L-Ornithine is linked to the complex of LRM40_15770 [aotP] + LRM40_15785 [aotQ] + LRM40_15780 [aotM] + LRM40_15790 [aotJ] (relation type not given).
- Lipopolysaccharide is linked to the complex of lptB + lptG + lptF (relation type not given).
- Maltose/Maltodextrin is linked to the complex of ugpC/LRM40_05115 [msmX] + malG + malF + malE (relation type not given).
- Galactose oligosaccharide/Cyclomaltodextrin/Maltodextrin is linked to ugpC/LRM40_05115 [msmX] (relation type not given).
- L-Valine/L-Leucine/L-Isoleucine is linked to the complex of LRM40_06795 [livF]/LRM40_10090 [livF]/LRM40_14950 [livF] + LRM40_06790 [livG] group (LRM40_06790 [livG], LRM40_10095 [livG], LRM40_14935 [livG], LRM40_14985 [livG]) + LRM40_06785 [livM] group (LRM40_06785 [livM], LRM40_10100 [livM], LRM40_14925 [livM], LRM40_14975 [livM]) + LRM40_06780 [livH] group (LRM40_06780 [livH], LRM40_10105 [livH], LRM40_14930 [livH], LRM40_14980 [livH]) + LRM40_01050 [livK] group (LRM40_01050 [livK], LRM40_09765 [livK], LRM40_10080 [livK], LRM40_10085 [livK], LRM40_13270 [livK], LRM40_14915 [livK], LRM40_14920 [livK], LRM40_14970 [livK]) (relation type not given).
- Melibiose/Raffinose/Isomaltotriose is linked to LRM40_05115 [msmX] (relation type not given).
- Mannitol/D-Sorbitol is linked to ugpC/LRM40_05115 [msmX] (relation type not given).
- D-Methionine is linked to the complex of LRM40_20015 [metI] + LRM40_20010 [metQ] (relation type not given).
- Urea is linked to the complex of urtE + urtD + urtC + urtB + urtA (relation type not given).
- Sucrose/Maltose/alpha,alpha-Trehalose is linked to LRM40_05115 [msmX] (relation type not given).
- Dipeptide/Heme/5-Aminolevulinate is linked to the complex of LRM40_13290 [dppF] + LRM40_13285 [dppD] + LRM40_13280 [dppC] + LRM40_13275 [dppB] + LRM40_13265 [dppA] (relation type not given).
- alpha,alpha-Trehalose/Maltose is linked to ugpC (relation type not given).
- Cellobiose is linked to LRM40_05115 [msmX] (relation type not given).
- alpha-1,5-L-Arabinobiose/alpha-1,5-L-Arabinotriose/alpha-1,5-L-Arabinotetraose is linked to LRM40_05115 [msmX] (relation type not given).
- Chitobiose is linked to LRM40_05115 [msmX] (relation type not given).
- Phospholipid is linked to the complex of LRM40_03940 [mlaF]/LRM40_08010 [mlaF] + mlaE/LRM40_08015 [mlaE] + LRM40_03960 [mlaC] + mlaD/LRM40_08005 [mlaD] + LRM40_03965 [mlaB] (relation type not given).
- D-Glucose/D-Mannose is linked to the complex of LRM40_05115 [msmX] + LRM40_05110 [gtsC] + LRM40_05105 [gtsB] + LRM40_05100 [gtsA] (relation type not given).
- Adenosine/Inosine/Uridine is linked to the complex of LRM40_20350 [bmpA]/LRM40_13355 [bmpA]/LRM40_13415 [bmpA] + LRM40_20340 [nupC]/LRM40_13370 [nupC]/LRM40_13420 [nupC] + LRM40_20330 [nupA]/LRM40_13360 [nupA]/LRM40_13430 [nupA] + LRM40_20345 [nupB]/LRM40_13365 [nupB]/LRM40_13425 [nupB] (relation type not given).
- sn-Glycerol 3-phosphate is linked to the complex of LRM40_17410 [ugpC] + LRM40_17395 [ugpE] + LRM40_17400 [ugpA] + LRM40_17405 [ugpB] (relation type not given).
- Glycerol is linked to the complex of LRM40_01250 [glpS] + LRM40_01235 [glpQ] + LRM40_01240 [glpP] + LRM40_01225 [glpV] + LRM40_01245 [glpT] (relation type not given).

## Genes
- LRM40_17235: sulfate ABC transporter substrate-binding protein [K23163]
- cysT (LRM40_17250): sulfate ABC transporter permease subunit CysT [K02046]
- cysW (LRM40_17255): sulfate ABC transporter permease subunit CysW [K02047]
- LRM40_17260: sulfate ABC transporter ATP-binding protein [K02045; EC 7.3.2.3]
- LRM40_01705: ABC transporter substrate-binding protein [K15576]
- LRM40_01700: ABC transporter permease [K15577]
- LRM40_01695: nitrate ABC transporter ATP-binding protein [K15578; EC 7.3.2.4]
- LRM40_03430: ABC transporter substrate-binding protein [K15553]
- LRM40_03440: ABC transporter permease [K15554]
- LRM40_03435: ABC transporter ATP-binding protein [K15555; EC 7.6.2.14]
- modA (LRM40_03785): molybdate ABC transporter substrate-binding protein [K02020]
- modB (LRM40_03780): molybdate ABC transporter permease subunit [K02018]
- LRM40_03790: ATP-binding cassette domain-containing protein [K02017; EC 7.3.2.5]
- LRM40_02305: putative 2-aminoethylphosphonate ABC transporter substrate-binding protein [K02012]
- LRM40_02315: putative 2-aminoethylphosphonate ABC transporter permease subunit [K02011]
- LRM40_02310: putative 2-aminoethylphosphonate ABC transporter ATP-binding protein [K02010; EC 7.2.2.7]
- LRM40_05850: polyamine ABC transporter substrate-binding protein [K11073]
- LRM40_09585: polyamine ABC transporter substrate-binding protein [K11073]
- LRM40_09600: ABC transporter permease subunit [K11074]
- LRM40_09595: ABC transporter permease subunit [K11075]
- potA (LRM40_09590): polyamine ABC transporter ATP-binding protein [K11076; EC 7.6.2.16]
- malE (LRM40_18235): maltose/maltodextrin ABC transporter substrate-binding protein MalE [K10108]
- malF (LRM40_18230): maltose ABC transporter permease MalF [K10109]
- malG (LRM40_18225): maltose ABC transporter permease MalG [K10110]
- ugpC (LRM40_18240): sn-glycerol-3-phosphate ABC transporter ATP-binding protein UgpC [K10111; EC 7.5.2.-]
- LRM40_05115: ABC transporter ATP-binding protein [K10112; EC 7.5.2.-]
- LRM40_03960: ABC transporter substrate-binding protein [K07323]
- mlaD (LRM40_03950): outer membrane lipid asymmetry maintenance protein MlaD [K02067]
- LRM40_08005: MlaD family protein [K02067]
- mlaE (LRM40_03945): lipid asymmetry maintenance ABC transporter permease subunit MlaE [K02066]
- LRM40_08015: ABC transporter permease [K02066]
- LRM40_03965: STAS domain-containing protein [K07122]
- LRM40_03940: ABC transporter ATP-binding protein [K02065]
- LRM40_08010: ATP-binding cassette domain-containing protein [K02065]
- LRM40_20350: BMP family ABC transporter substrate-binding protein [K07335]
- LRM40_13355: BMP family protein [K07335]
- LRM40_13415: BMP family ABC transporter substrate-binding protein [K07335]
- LRM40_20345: ABC transporter permease [K23535]
- LRM40_13365: ABC transporter permease [K23535]
- LRM40_13425: ABC transporter permease [K23535]
- LRM40_20340: ABC transporter permease [K23536]
- LRM40_13370: ABC transporter permease [K23536]
- LRM40_13420: ABC transporter permease [K23536]
- LRM40_20330: ABC transporter ATP-binding protein [K23537]
- LRM40_13360: ABC transporter ATP-binding protein [K23537]
- LRM40_13430: ABC transporter ATP-binding protein [K23537]
- LRM40_05100: ABC transporter substrate-binding protein [K17315]
- LRM40_05105: sugar ABC transporter permease [K17316]
- LRM40_05110: carbohydrate ABC transporter permease [K17317]
- LRM40_01225: ABC transporter substrate-binding protein [K17321]
- LRM40_01240: sugar ABC transporter permease [K17322]
- LRM40_01235: carbohydrate ABC transporter permease [K17323]
- LRM40_01250: ABC transporter ATP-binding protein [K17324]
- LRM40_01245: ABC transporter ATP-binding protein [K17325]
- LRM40_17405: ABC transporter substrate-binding protein [K05813]
- LRM40_17400: sugar ABC transporter permease [K05814]
- LRM40_17395: carbohydrate ABC transporter permease [K05815]
- LRM40_17410: ABC transporter ATP-binding protein [K05816; EC 7.6.2.10]
- pstS (LRM40_07780): phosphate ABC transporter substrate-binding protein PstS [K02040]
- pstS (LRM40_12285): phosphate ABC transporter substrate-binding protein PstS [K02040]
- pstC (LRM40_12280): phosphate ABC transporter permease PstC [K02037]
- pstA (LRM40_12275): phosphate ABC transporter permease PstA [K02038]
- pstB (LRM40_12270): phosphate ABC transporter ATP-binding protein PstB [K02036; EC 7.3.2.1]
- LRM40_04490: transporter substrate-binding domain-containing protein [K10001]
- LRM40_04495: transporter substrate-binding domain-containing protein [K10001]
- LRM40_10120: amino acid ABC transporter substrate-binding protein [K10001]
- LRM40_04505: amino acid ABC transporter permease [K10002]
- LRM40_04500: amino acid ABC transporter permease [K10003]
- LRM40_04510: amino acid ABC transporter ATP-binding protein [K10004; EC 7.4.2.1]
- LRM40_15790: ABC transporter substrate-binding protein [K10022]
- LRM40_15780: ABC transporter permease [K10023]
- LRM40_15785: ABC transporter permease [K10024]
- LRM40_15770: ATP-binding cassette domain-containing protein [K10025; EC 7.4.2.1]
- LRM40_01050: ABC transporter substrate-binding protein [K01999]
- LRM40_09765: branched-chain amino acid ABC transporter substrate-binding protein [K01999]
- LRM40_10080: branched-chain amino acid ABC transporter substrate-binding protein [K01999]
- LRM40_10085: branched-chain amino acid ABC transporter substrate-binding protein [K01999]
- LRM40_13270: branched-chain amino acid ABC transporter substrate-binding protein [K01999]
- LRM40_14915: ABC transporter substrate-binding protein [K01999]
- LRM40_14920: ABC transporter substrate-binding protein [K01999]
- LRM40_14970: ABC transporter substrate-binding protein [K01999]
- LRM40_06780: branched-chain amino acid ABC transporter permease [K01997]
- LRM40_10105: branched-chain amino acid ABC transporter permease [K01997]
- LRM40_14930: branched-chain amino acid ABC transporter permease [K01997]
- LRM40_14980: branched-chain amino acid ABC transporter permease [K01997]
- LRM40_06785: ABC transporter ATP-binding protein [K01998]
- LRM40_10100: ABC transporter ATP-binding protein [K01998]
- LRM40_14925: branched-chain amino acid ABC transporter permease [K01998]
- LRM40_14975: branched-chain amino acid ABC transporter permease [K01998]
- LRM40_06790: ABC transporter ATP-binding protein [K01995]
- LRM40_10095: ABC transporter ATP-binding protein [K01995]
- LRM40_14935: ABC transporter ATP-binding protein [K01995]
- LRM40_14985: ABC transporter ATP-binding protein [K01995]
- LRM40_06795: ABC transporter ATP-binding protein [K01996]
- LRM40_10090: ABC transporter ATP-binding protein [K01996]
- LRM40_14950: ABC transporter ATP-binding protein [K01996]
- LRM40_20010: MetQ/NlpA family ABC transporter substrate-binding protein [K02073]
- LRM40_20015: ABC transporter permease [K02072]
- urtA (LRM40_04995): urea ABC transporter substrate-binding protein [K11959]
- urtB (LRM40_05000): urea ABC transporter permease subunit UrtB [K11960]
- urtC (LRM40_05005): urea ABC transporter permease subunit UrtC [K11961]
- urtD (LRM40_05010): urea ABC transporter ATP-binding protein UrtD [K11962]
- urtE (LRM40_05015): urea ABC transporter ATP-binding subunit UrtE [K11963]
- LRM40_13265: ABC transporter substrate-binding protein [K12368]
- LRM40_13275: ABC transporter permease subunit [K12369]
- LRM40_13280: ABC transporter permease subunit [K12370]
- LRM40_13285: ABC transporter ATP-binding protein [K12371]
- LRM40_13290: dipeptide ABC transporter ATP-binding protein [K12372]
- LRM40_02075: capsular biosynthesis protein [K10107]
- LRM40_02065: ABC transporter permease [K09688]
- LRM40_02070: ABC transporter ATP-binding protein [K09689; EC 7.6.2.12]
- LRM40_00560: ABC transporter permease [K09696]
- LRM40_00555: ATP-binding cassette domain-containing protein [K09697; EC 7.2.2.4]
- LRM40_08860: lipoprotein-releasing ABC transporter permease subunit [K09808]
- lolD (LRM40_08865): lipoprotein-releasing ABC transporter ATP-binding protein LolD [K09810; EC 7.6.2.-]
- lptF (LRM40_09780): LPS export ABC transporter permease LptF [K07091]
- lptG (LRM40_09785): LPS export ABC transporter permease LptG [K11720]
- lptB (LRM40_17705): LPS export ABC transporter ATP-binding protein [K06861; EC 7.5.2.5]
- msbA (LRM40_03115): lipid A export permease/ATP-binding protein MsbA [K11085; EC 7.5.2.6]
- LRM40_08935: ATP-binding cassette domain-containing protein [K18889]
- LRM40_08930: ATP-binding cassette domain-containing protein [K18890]
- LRM40_00585: peptidase domain-containing ABC transporter [K13409]
- LRM40_04445: ABC transporter ATP-binding protein/permease [K24821]
- LRM40_04560: ABC transporter ATP-binding protein/permease [K18893]
- LRM40_13305: MacB family efflux pump subunit [K05685; EC 7.6.2.-]
- LRM40_16475: ABC transporter ATP-binding protein/permease [K02471]
